Organism: Parapusillimonas granuli. Proteins placed by automatic annotation (unreviewed entries).

Sub-pathway: biotin from 7,8-diaminononanoate
Step 2 of 2: biotin synthase (EC 2.8.1.6). Genes: bioB (H0A72_09325, A0A853FU78)
  (4R,5S)-dethiobiotin + (sulfur carrier)-SH + 2 reduced [2Fe-2S]-[ferredoxin] + 2 S-adenosyl-L-methionine = (sulfur carrier)-H + biotin + 2 5'-deoxyadenosine + 2 L-methionine + 2 oxidized [2Fe-2S]-[ferredoxin] [RHEA:22060]

Not placed at a step:
Member: malonyl-[acyl-carrier protein] O-methyltransferase (EC 2.1.1.197). Genes: bioC (H0A72_05810, A0A853G206)
  malonyl-[ACP] + S-adenosyl-L-methionine = malonyl-[ACP] methyl ester + S-adenosyl-L-homocysteine [RHEA:17105]

Pathway: biotin biosynthesis (cofactor biosynthesis) in Parapusillimonas granuli.
